Subunit: COPS4
Organism: Homo sapiens

Predicted complexes listed under this subunit:
COPS4, COPS3 [hu.MAP2]
COPS5, COPS8, COPS4, COPS7B, COPS7A [hu.MAP]